One subsystem of AGORA2 Proteus vulgaris FDAARGOS 366, a genome-scale metabolic model of Proteus vulgaris FDAARGOS 366, version 2.01: 3 reactions and 5 genes.
Reactions are grouped by the subsystem they have in other AGORA2 strains.

reaction | equation | compartment | EC | gene rule | PMID
prephenate dehydrogenase | NAD+ + Prephenate → 3-(4-hydroxyphenyl)pyruvate + CO2 + NADH | cytoplasm | 1.3.1.12 | Proteus_vulgaris_FDAARGOS_366__.RAST.CDS.3491 | -
Tyrosine Transaminase | 2-Oxoglutarate + L-tyrosine ⇌ 3-(4-hydroxyphenyl)pyruvate + L-glutamate | cytoplasm | 2.6.1.1, 2.6.1.5, 2.6.1.57, 2.6.1.9 | Proteus_vulgaris_FDAARGOS_366__.RAST.CDS.785 or Proteus_vulgaris_FDAARGOS_366__.RAST.CDS.3211 or Proteus_vulgaris_FDAARGOS_366__.RAST.CDS.1161 or (unknown gene and Proteus_vulgaris_FDAARGOS_366__.RAST.CDS.3281) | -
PrephenateNADP+ oxidoreductase(decarboxylating) | NADP+ + Prephenate → 3-(4-hydroxyphenyl)pyruvate + CO2 + NADPH | cytoplasm | 1.3.1.13 | Proteus_vulgaris_FDAARGOS_366__.RAST.CDS.3491 | -

Genes: Proteus_vulgaris_FDAARGOS_366__.RAST.CDS.3491, Proteus_vulgaris_FDAARGOS_366__.RAST.CDS.785, Proteus_vulgaris_FDAARGOS_366__.RAST.CDS.3211, Proteus_vulgaris_FDAARGOS_366__.RAST.CDS.1161, Proteus_vulgaris_FDAARGOS_366__.RAST.CDS.3281

Subsystem: Tyrosine metabolism